Organism: Microchloropsis gaditana. Proteins placed by automatic annotation (unreviewed entries).

Sub-pathway: L-glutamate 5-semialdehyde from L-glutamate
Step 2 of 2: glutamate-5-semialdehyde dehydrogenase (EC 1.2.1.41); glutamate 5-kinase (EC 2.7.2.11). Genes: Naga_100006g64 (W7U194)
  L-glutamate 5-semialdehyde + phosphate + NADP(+) = L-glutamyl 5-phosphate + NADPH + H(+) [RHEA:19541]
  L-glutamate + ATP = L-glutamyl 5-phosphate + ADP [RHEA:14877]

Sub-pathway: L-glutamate 5-semialdehyde from L-ornithine
Step 1 of 1: ornithine aminotransferase (EC 2.6.1.13). Genes: Naga_100419g4 (W7U2N9)
  a 2-oxocarboxylate + L-ornithine = L-glutamate 5-semialdehyde + an L-alpha-amino acid [RHEA:13877]
  L-ornithine + 2-oxoglutarate = L-glutamate 5-semialdehyde + L-glutamate [RHEA:25160]

Sub-pathway: L-proline from L-glutamate 5-semialdehyde
Step 1 of 1: pyrroline-5-carboxylate reductase (EC 1.5.1.2). Genes: Naga_100033g35 (W7TX01)
  L-proline + NAD(+) = (S)-1-pyrroline-5-carboxylate + NADH + 2 H(+) [RHEA:14105]
  L-proline + NADP(+) = (S)-1-pyrroline-5-carboxylate + NADPH + 2 H(+) [RHEA:14109]
Step 1 of 1: pyrroline-5-carboxylate reductase (EC 1.5.1.2). Genes: Naga_100026g57 (W7UBQ1)
  L-proline + NADP(+) = (S)-1-pyrroline-5-carboxylate + NADPH + 2 H(+) [RHEA:14109]

Pathway: L-proline biosynthesis (amino-acid biosynthesis) in Microchloropsis gaditana.
